EMBL GEMs Variovorax soli NBRC 106424: Glutamate metabolism
Organism: Variovorax soli NBRC 106424
6 reactions and 7 genes.
The model file names no subsystems; reactions are grouped by the subsystem or pathway that their identifiers have in BiGG, VMH, KEGG or MetaCyc, so a group may be only a fragment of its pathway.

- L-Glutamine + H2O → L-Glutamate + Ammonium in the periplasm. Glutaminase (EC 6.3.5.5), encoded by WP_068639868.1.
- ATP + L-Glutamate + Ammonium → ADP + L-Glutamine + H+ + Phosphate in the cytosol. Glutamine synthetase (EC 6.3.1.2), encoded by WP_068641179.1.
- L-Glutamine + H2O → L-Glutamate + Ammonium in the cytosol. Glutaminase (EC 6.3.5.5), encoded by WP_068639868.1 or WP_068645152.1.
- L-Glutamate + H2O + Nicotinamide adenine dinucleotide → 2-Oxoglutarate + H+ + Nicotinamide adenine dinucleotide - reduced + Ammonium in the cytosol. Glutamate dehydrogenase  NAD (EC 1.4.1.4), encoded by WP_068640845.1 or WP_068644309.1.
- L-Glutamate + H2O + Nicotinamide adenine dinucleotide phosphate ⇌ 2-Oxoglutarate + H+ + Nicotinamide adenine dinucleotide phosphate - reduced + Ammonium in the cytosol. Glutamate dehydrogenase (NADP) (EC 1.4.1.4), encoded by WP_068640845.1.
- 2-Oxoglutarate + L-Glutamine + H+ + Nicotinamide adenine dinucleotide phosphate - reduced → 2 L-Glutamate + Nicotinamide adenine dinucleotide phosphate in the cytosol. Glutamate synthase (NADPH) (EC 1.4.1.13), encoded by WP_068639930.1 and WP_068639931.1.

Genes: WP_068641179.1, WP_068640845.1, WP_068644309.1, WP_068639868.1, WP_068645152.1, WP_068639930.1, WP_068639931.1